A KEGG organism pathway
Organism: Qipengyuania rhodophyticola (Prokaryotes > Bacteria > Alphaproteobacteria > Qipengyuania)
The steps and any description are KEGG's general ones. This genome's genes are matched to them by orthology.
Only part of this genome's gene assignments is listed here.

## Genes
* groL (ACFCXQ_04830): chaperonin GroEL [K04077; EC 5.6.1.7]

This pathway is Integrated stress response (ISR) signaling pathway - Qipengyuania rhodophyticola.
KEGG pathway qip04156
Class: Cellular Processes > Cell growth and death
